A KEGG organism pathway
Organism: Sylvia atricapilla (blackcap) (Eukaryotes > Animals > Birds > Passeriformes)
Genes are placed on KEGG's reference pathway by orthology. The organism may not use every step.
Only part of this genome's gene assignments is listed here.

[Interactions and regulation (reference wiring, genes placed by orthology)]
* CD58 activates 136375381 [CD2].
* CLDN10 group (CLDN10, CLDN20, CLDN12, CLDN23, CLDN11, CLDN1, CLDN18, CLDN16, CLDN5, CLDN3, CLDN2, CLDN19, CLDN25, CLDN34, CLDN14, 136359941 [CLDN], 136365515 [CLDN], 136370286 [CLDN], 136370287 [CLDN], 136370652 [CLDN], 136373721 [CLDN]) binds CLDN10 group.
* NECTIN3 binds NECTIN1.
* CD80 activates CD28, CTLA4 and 136373701 [PDL1].
* CD86 activates CD28 and CTLA4.
* ICOSLG activates ICOS, CD28 and CTLA4.
* VSIR activates IGSF11.
* 136373701 [PDL1] activates CD80.
* JAM2 binds JAM2 and JAM3.
* JAM3 binds JAM2 and JAM3.
* ESAM binds ESAM.
* CDH5 binds CDH5.
* JAM3 binds ITGB2.
* CDH2 activates CDH2.
* NCAM1/NCAM2 binds NCAM1/NCAM2.
* CADM1 binds CADM1.
* NEGR1 binds NEGR1.
* NFASC binds the complex of CNTNAP1 + CNTN1.
* NECTIN1 activates NECTIN1.
* CDH1 activates CDH1.
* 136373701 [PDL1] activates 136365457 [PDCD1].
* CD40 binds CD40LG/136373274 [TNFSF5].
* PECAM1 binds PECAM1.
* XG/CD99L2/136375126 [CD99] binds XG/CD99L2/136375126 [CD99].
* The complex of 136363757 [ITGA9] + ITGB1 activates VCAM1.
* VCAM1 binds ITGA4.
* JAM2 binds the complex of ITGB1 + ITGA4.
* The complex of ITGB1 + ITGA4 activates VCAM1.
* LRRC4C activates NTNG1.
* CDH1 binds CDH1.
* CDH2 binds CDH2.
* 136373795 [PDCD1LG2] activates 136365457 [PDCD1].
* CD40LG/136373274 [TNFSF5] activates CD40.
* CD28 activates CD80.
* CD58 binds 136375381 [CD2].
* JAM3 binds ITGB2.
* 136364812 [SELP] binds SELPLG.
* SELPLG activates 136364812 [SELP] and SELE.
* SELE binds GLG1.
* MADCAM1 binds ITGA4.
* NRXN1/136362966 [NRXN] activates NLGN4X/NLGN1/NLGN3.
* PTPRS binds SLITRK1 group (SLITRK1, SLITRK2, SLITRK5, SLITRK6).
* PTPRD binds SLITRK3.
* ITGB2 activates 136358097 [CD226].
* PECAM1 activates PECAM1.
* CNTN1 activates NRCAM.
* NCAM1/NCAM2 activates NCAM1/NCAM2.
* CADM3 binds CADM3.
* PTPRM binds PTPRM.
* NFASC binds the complex of CNTNAP1 + CNTN1.
* 136366394 [CDH3] binds 136366394 [CDH3].
* CDH4 activates CDH4.
* CDH15 binds CDH15.

[Genes]
* CD40 (136368454): (RefSeq) tumor necrosis factor receptor superfamily member 5 isoform X1 [K03160]
* 136373274: CD40 ligand-like [K03161]
* CD40LG (136374481): (RefSeq) CD40 ligand [K03161]
* CD80 (136375386): (RefSeq) LOW QUALITY PROTEIN: T-lymphocyte activation antigen CD80 [K05412]
* CD86 (136375580): (RefSeq) T-lymphocyte activation antigen CD86 [K05413]
* CDH1 (136366388): (RefSeq) cadherin-1 isoform X1 [K05689]
* PTPRM (136367509): receptor-type tyrosine-protein phosphatase mu [K05693; EC 3.1.3.48]
* PTPRF (136364894): receptor-type tyrosine-protein phosphatase F [K05695; EC 3.1.3.48]
* ITGB1 (136358963): (RefSeq) integrin beta-1 isoform X1 [K05719]
* NECTIN1 (136371100): (RefSeq) nectin-1 [K06081]
* CLDN10 (136357849): claudin [K06087]
* CLDN20 (136359150): claudin [K06087]
* 136359941: claudin [K06087]
* CLDN12 (136360122): claudin [K06087]
* CLDN23 (136360464): claudin [K06087]
* CLDN11 (136365355): claudin [K06087]
* CLDN1 (136365477): claudin [K06087]
* 136365515: claudin [K06087]
* CLDN18 (136365586): claudin [K06087]
* CLDN16 (136365751): claudin [K06087]
* CLDN5 (136368927): claudin [K06087]
* CLDN3 (136370285): claudin [K06087]
* 136370286: claudin [K06087]
* 136370287: claudin [K06087]
* CLDN2 (136370398): claudin [K06087]
* 136370652: claudin [K06087]
* CLDN19 (136370774): claudin [K06087]
* CLDN25 (136370925): claudin [K06087]
* 136373721: claudin [K06087]
* CLDN34 (136374583): claudin [K06087]
* CLDN14 (136374808): claudin [K06087]
* SDC1 (136358751): (RefSeq) syndecan-1 [K06257]
* 136375381: T-cell surface antigen CD2-like [K06449]
* 136375555: T-cell surface glycoprotein CD4-like [K06454]
* CD8A (136360231): (RefSeq) T-cell surface glycoprotein CD8 alpha chain [K06458]
* CD8B (136360230): (RefSeq) T-cell surface glycoprotein CD8 beta chain [K06459]
* ITGB2 (136363337): (RefSeq) integrin beta-2 [K06464]
* CD28 (136363440): (RefSeq) T-cell-specific surface glycoprotein CD28 [K06470]
* PECAM1 (136369492): (RefSeq) platelet endothelial cell adhesion molecule isoform X1 [K06471]
* CD34 (136371437): (RefSeq) hematopoietic progenitor cell antigen CD34 isoform X1 [K06474]
* PTPRC (136364644): (RefSeq) receptor-type tyrosine-protein phosphatase C isoform X1 [K06478; EC 3.1.3.48]
* ITGA4 (136363456): (RefSeq) integrin alpha-4 [K06483]
* ITGA6 (136363502): (RefSeq) integrin alpha-6 isoform X1 [K06485]
* ITGAV (136363341): (RefSeq) integrin alpha-V [K06487]
* NCAM1 (136370999): (RefSeq) neural cell adhesion molecule 1 isoform X1 [K06491]
* NCAM2 (136373420): (RefSeq) neural cell adhesion molecule 2 [K06491]
* CD58 (136375470): (RefSeq) lymphocyte function-associated antigen 3 [K06492]
* SELE (136364754): (RefSeq) E-selectin isoform X1 [K06494]
* 136364812: LOW QUALITY PROTEIN: P-selectin-like [K06496]
* XG (136357891): (RefSeq) glycoprotein Xg [K06520]
* CD99L2 (136370576): (RefSeq) CD99 antigen-like protein 2 isoform X1 [K06520]
* 136375126: CD99 antigen-like [K06520]
* VCAM1 (136365022): (RefSeq) vascular cell adhesion protein 1 isoform X1 [K06527]
* CDH5 (136366739): (RefSeq) cadherin-5 [K06533]
* CTLA4 (136363439): (RefSeq) cytotoxic T-lymphocyte protein 4 [K06538]
* SELPLG (136369006): (RefSeq) P-selectin glycoprotein ligand 1 [K06544]
* ALCAM (136375272): (RefSeq) CD166 antigen isoform X1 [K06547]
* SIGLEC1 (136360823): (RefSeq) sialoadhesin [K06548]
* 136358097: LOW QUALITY PROTEIN: CD226 antigen-like [K06567]
* ITGA8 (136359873): integrin alpha 8 [K06584]
* 136363757: integrin alpha 9 [K06585]
* ITGB8 (136360877): integrin beta 8 [K06591]
* NECTIN3 (136375207): (RefSeq) nectin-3 isoform X1 [K06592]
* 136373795: programmed cell death 1 ligand 2-like [K06708]
* ICOSLG (136358174): (RefSeq) ICOS ligand [K06710]
* ICOS (136363431): (RefSeq) inducible T-cell costimulator [K06713]
* JAM2 (136375318): (RefSeq) junctional adhesion molecule B [K06735]
* CDH2 (136368194): (RefSeq) cadherin-2 isoform X1 [K06736]
* 136365457: programmed cell death protein 1-like [K06744]
* 136373701: programmed cell death 1 ligand 1-like [K06745]
* 136375489: immune costimulatory protein B7-H4 [K06747]
* NRCAM (136361253): neuronal cell adhesion molecule [K06756]
* NFASC (136371663): neurofascin [K06757]
* CNTN1 (136361254): contactin 1 [K06759]
* NEO1 (136367187): neogenin [K06766]
* NEGR1 (136365044): neuronal growth regulator 1 [K06775]
* PTPRD (136374101): receptor-type tyrosine-protein phosphatase delta [K06777; EC 3.1.3.48]
* PTPRS (136371915): receptor-type tyrosine-protein phosphatase S [K06778; EC 3.1.3.48]
* MADCAM1 (136371867): mucosal vascular addressin cell adhesion molecule 1 [K06779]
* CADM3 (136372996): cell adhesion molecule 3 [K06780]
* CADM1 (136371041): cell adhesion molecule 1 [K06781]
* JAM3 (136371031): junctional adhesion molecule 3 [K06785]
* ESAM (136371045): endothelial cell adhesion molecule [K06787]
* CXADR (136375288): coxsackievirus and adenovirus receptor [K06788]
* IGSF11 (136375452): immunoglobulin superfamily, member 11 [K06791]
* VCAN (136374335): versican core protein [K06793]
* 136366394: cadherin 3, type 1, P-cadherin [K06796]
* CDH4 (136368584): cadherin 4, type 1, R-cadherin [K06797]
* CDH15 (136366412): cadherin 15, M-cadherin [K06809]
* GLG1 (136366586): Golgi apparatus protein 1 [K06816]
* NRXN1 (136359594): neurexin [K07377]
* 136362966: neurexin [K07377]
* NLGN4X (136358036): neuroligin [K07378]
* NLGN1 (136365366): neuroligin [K07378]
* NLGN3 (136370545): neuroligin [K07378]
* CNTNAP1 (136372190): contactin associated protein 1 [K07379]
* NTNG1 (136364624): netrin-G1 [K07522]
* LRRC4C (136362484): netrin-G1 ligand [K07523]
* SDC2 (136370471): (RefSeq) syndecan-2 [K16336]
* SDC3 (136371206): syndecan 3 [K16337]
* SDC4 (136368415): syndecan 4 [K16338]
* NTNG2 (136369755): netrin-G2 [K16359]
* VSIR (136364435): V-type immunoglobulin domain-containing suppressor of T-cell activation [K23268]
* SLITRK1 (136357836): SLIT and NTRK-like protein 1 [K25832]
* SLITRK2 (136370583): SLIT and NTRK-like protein 2 [K25833]
* SLITRK3 (136365335): SLIT and NTRK-like protein 3 [K25834]
* SLITRK5 (136374361): SLIT and NTRK-like protein 5 [K25836]
* SLITRK6 (136357835): SLIT and NTRK-like protein 6 [K25837]

Name of this pathway: Cell adhesion molecules - Sylvia atricapilla (blackcap)
KEGG pathway sati04514
Class: Environmental Information Processing > Signaling molecules and interaction

Cell adhesion molecules (CAMs) are (glyco)proteins expressed on the cell surface and play a critical role in a wide array of biologic processes that include hemostasis, the immune response, inflammation, embryogenesis, and development of neuronal tissue. There are four main groups: the integrin family, the immunoglobulin superfamily, selectins, and cadherins. Membrane proteins that mediate immune cell–cell interactions fall into different categories, namely those involved in antigen recognition, costimulation and cellular adhesion. Furthermore cell-cell adhesions are important for brain morphology and highly coordinated brain functions such as memory and learning. During early development of the nervous system, neurons elongate their axons towards their targets and establish and maintain synapses through formation of cell-cell adhesions. Cell-cell adhesions also underpin axon-axon contacts and link neurons with supporting schwann cells and oligodendrocytes.
